Organism: Hymenobacter rigui. Proteins placed by automatic annotation (unreviewed entries).

Sub-pathway: D-glyceraldehyde 3-phosphate and beta-D-fructose 6-phosphate from D-ribose 5-phosphate and D-xylulose 5-phosphate (non-oxidative stage)
Step 2 of 3: transaldolase (EC 2.2.1.2). Genes: fsa (EI291_16215, A0A3R9MJ80)
  D-sedoheptulose 7-phosphate + D-glyceraldehyde 3-phosphate = D-erythrose 4-phosphate + beta-D-fructose 6-phosphate [RHEA:17053]

Pathway: pentose phosphate pathway (carbohydrate degradation) in Hymenobacter rigui.
